A KEGG organism pathway
Organism: Glycine soja (wild soybean) (Eukaryotes > Plants > Eudicots > Pea family)
Derived from the reference map by orthology, which does not show that the pathway is active here.

Reactions
* Cinnamoyl-CoA => p-Coumaroyl-CoA. Cinnamoyl-CoA + [Reduced NADPH---hemoprotein reductase] + Oxygen <=> p-Coumaroyl-CoA + [Oxidized NADPH---hemoprotein reductase] + H2O (R08815, EC 1.14.14.91). Catalysed by trans-cinnamate 4-monooxygenase: 114385043, 114397278, 114401755.
* p-Coumaroyl-CoA => 4-Coumaroylshikimate. p-Coumaroyl-CoA + Shikimate <=> CoA + 4-Coumaroylshikimate (R02416, EC 2.3.1.133). Catalysed by shikimate O-hydroxycinnamoyltransferase: 114369295, 114369488, 114369859, 114375353, 114375578, 114375583, 114376619, 114383273, 114386478, 114387639, 114389049, 114389679, 114390233, 114390368, 114390980, 114391921, 114393241, 114394635, 114394743, 114394917, 114395032, 114395123, 114395489, 114395584, 114399545, 114402773, 114405903, 114418036, 114419201, 114422510, 114423373, 114423374, 114423379, 114423382.
* 4-Coumaroylshikimate => 5-O-Caffeoylshikimic acid. 4-Coumaroylshikimate + [Reduced NADPH---hemoprotein reductase] + Oxygen <=> 5-O-Caffeoylshikimic acid + [Oxidized NADPH---hemoprotein reductase] + H2O (R06582, EC 1.14.14.96). Catalysed by 5-O-(4-coumaroyl)-D-quinate 3'-monooxygenase: 114399785, 114406591.
* 5-O-Caffeoylshikimic acid => Caffeoyl-CoA. 5-O-Caffeoylshikimic acid + CoA <=> Caffeoyl-CoA + Shikimate (R07433, EC 2.3.1.133). Catalysed by shikimate O-hydroxycinnamoyltransferase: 114369295, 114369488, 114369859, 114375353, 114375578, 114375583, 114376619, 114383273, 114386478, 114387639, 114389049, 114389679, 114390233, 114390368, 114390980, 114391921, 114393241, 114394635, 114394743, 114394917, 114395032, 114395123, 114395489, 114395584, 114399545, 114402773, 114405903, 114418036, 114419201, 114422510, 114423373, 114423374, 114423379, 114423382.
* Caffeoyl-CoA => Feruloyl-CoA. S-Adenosyl-L-methionine + Caffeoyl-CoA <=> S-Adenosyl-L-homocysteine + Feruloyl-CoA (R01942, EC 2.1.1.104). Catalysed by caffeoyl-CoA O-methyltransferase: 114374935, 114386181, 114393116, 114407365, 114411406, 114412825, 114413517, 114419712, 114421125, 114421606, 114421811, 114423381.
* p-Coumaroyl-CoA => p-Coumaroyl quinic acid. p-Coumaroyl-CoA + Quinate <=> CoA + p-Coumaroyl quinic acid (R07432, EC 2.3.1.133). Catalysed by shikimate O-hydroxycinnamoyltransferase: 114369295, 114369488, 114369859, 114375353, 114375578, 114375583, 114376619, 114383273, 114386478, 114387639, 114389049, 114389679, 114390233, 114390368, 114390980, 114391921, 114393241, 114394635, 114394743, 114394917, 114395032, 114395123, 114395489, 114395584, 114399545, 114402773, 114405903, 114418036, 114419201, 114422510, 114423373, 114423374, 114423379, 114423382.
* p-Coumaroyl quinic acid => Chlorogenate. p-Coumaroyl quinic acid + [Reduced NADPH---hemoprotein reductase] + Oxygen <=> Chlorogenate + [Oxidized NADPH---hemoprotein reductase] + H2O (R04342, EC 1.14.14.96). Catalysed by 5-O-(4-coumaroyl)-D-quinate 3'-monooxygenase: 114399785, 114406591.
* Chlorogenate => Caffeoyl-CoA. Caffeoyl-CoA + Quinate <=> CoA + Chlorogenate (R01945, EC 2.3.1.133). Catalysed by shikimate O-hydroxycinnamoyltransferase: 114369295, 114369488, 114369859, 114375353, 114375578, 114375583, 114376619, 114383273, 114386478, 114387639, 114389049, 114389679, 114390233, 114390368, 114390980, 114391921, 114393241, 114394635, 114394743, 114394917, 114395032, 114395123, 114395489, 114395584, 114399545, 114402773, 114405903, 114418036, 114419201, 114422510, 114423373, 114423374, 114423379, 114423382.

Name of this pathway: Stilbenoid, diarylheptanoid and gingerol biosynthesis - Glycine soja (wild soybean)
KEGG pathway gsj00945
Class: Metabolism > Biosynthesis of other secondary metabolites
